Polypeptide chain elongation in Candidatus Ichthyocystis hellenicum

Class: Protein biosynthesis. Proteins placed by automatic annotation (unreviewed entries).

Other members. Genes: efp (Ark11_1332, A0A0S4M7M3)
